Cellular respiration > oxidative phosphorylation > NADH dehydrogenase complex > module Q (electron output) > component NQO6/PSST
Secale cereale, MapMan bin assignment (PLAZA 5.0)

Identifier: 2.4.1.2.3
Parent bin: Cellular respiration > oxidative phosphorylation > NADH dehydrogenase complex > module Q (electron output)

Genes assigned to this bin (3):
- GWHGASIY015940
- GWHGASIY004689
- GWHGASIY000016
